Gut microbiome atlas model msp_0509: Steroid biosynthesis
Organism: Evtepia gabavorus (metagenomic species pangenome msp_0509)
3 reactions.
The model file names no subsystems; reactions are grouped by the subsystem or pathway that their identifiers have in BiGG, VMH, KEGG or MetaCyc, so a group may be only a fragment of its pathway.

- S-Adenosyl-L-methionine + Zymosterol -> S-Adenosyl-homocysteine + H+ + Fecosterol in the cytosol. S-Adenosyl-L-methionine:zymosterol C-methyltransferase (EC 2.1.1.41), no gene assigned.
- S-Adenosyl-L-methionine + 24-Methylene lophenol -> S-Adenosyl-homocysteine + H+ + 24-Ethylidene lophenol in the cytosol. S-adenosyl-L-methionine:24-methylenelophenol C-methyltransferase (EC 2.1.1.143), no gene assigned.
- S-Adenosyl-L-methionine + Cycloartenol -> S-Adenosyl-homocysteine + H+ + 24-Methylenecycloartanol in the cytosol. rxn07312 (EC 2.1.1.41), no gene assigned.